Lipoprotein biosynthesis (signal peptide cleavage) in Chania multitudinisentens RB-25

Class: Protein modification. Proteins placed by automatic annotation (unreviewed entries).

Other members. Genes: lspA (Z042_17125, W0LGN8)
